Organism: Paenibacillus uliginis N3/975. Proteins placed by automatic annotation (unreviewed entries).

Sub-pathway: D-fructose 6-phosphate from N-acetylneuraminate
Step 3 of 5: N-acylglucosamine-6-phosphate 2-epimerase (EC 5.1.3.9). Genes: nanE (SAMN05661091_1428, A0A1X7GZU5), nanE (SAMN05661091_5136, A0A1X7HR80)
  an N-acyl-D-glucosamine 6-phosphate = an N-acyl-D-mannosamine 6-phosphate [RHEA:23932]
Step 5 of 5: glucosamine-6-phosphate deaminase (EC 3.5.99.6). Genes: nagB (SAMN05661091_4635, A0A1X7HMN4)
  alpha-D-glucosamine 6-phosphate + H2O = beta-D-fructose 6-phosphate + NH4(+) [RHEA:12172]

Pathway: N-acetylneuraminate degradation (amino-sugar metabolism) in Paenibacillus uliginis N3/975.
